A KEGG organism pathway
Organism: Stakelama tenebrarum (Prokaryotes > Bacteria > Alphaproteobacteria > Stakelama)
Genes are placed on KEGG's reference pathway by orthology. The organism may not use every step.

Interactions and regulation (reference wiring, genes placed by orthology)
Key: -> activation, -| inhibition, => induced expression, =| repressed expression, --- binding, -+- dissociation, ..> indirect effect, -/- lost interaction, ... state change.
G5C33_03235 [acrA] group (G5C33_03235 [acrA], G5C33_07310 [acrA], G5C33_08755 [acrA], G5C33_08795 [acrA]) --- G5C33_03230 [acrB] group (G5C33_03230 [acrB], G5C33_07315 [acrB], G5C33_08750 [acrB], G5C33_08790 [acrB])
the complex of G5C33_03235 [acrA] group + G5C33_03230 [acrB] group --- G5C33_08770 [tolC]/G5C33_13160 [tolC]

Genes
G5C33_00495: N-acetylmuramoyl-L-alanine amidase [K01448; EC 3.5.1.28]
G5C33_17760: Do family serine endopeptidase [K04771; EC 3.4.21.107]
G5C33_15035: peptidylprolyl isomerase [K03767; EC 5.2.1.8]
G5C33_03235: efflux RND transporter periplasmic adaptor subunit [K03585]
G5C33_07310: efflux RND transporter periplasmic adaptor subunit [K03585]
G5C33_08755: efflux RND transporter periplasmic adaptor subunit [K03585]
G5C33_08795: efflux RND transporter periplasmic adaptor subunit [K03585]
G5C33_03230: efflux RND transporter permease subunit [K18138]
G5C33_07315: efflux RND transporter permease subunit [K18138]
G5C33_08750: efflux RND transporter permease subunit [K18138]
G5C33_08790: efflux RND transporter permease subunit [K18138]
G5C33_08770: TolC family protein [K12340]
G5C33_13160: TolC family outer membrane protein [K12340]
mprF (G5C33_15435): bifunctional lysylphosphatidylglycerol flippase/synthetase MprF [K14205; EC 2.3.2.3]

The pathway described above: Cationic antimicrobial peptide (CAMP) resistance - Stakelama tenebrarum
KEGG pathway spzr01503
Class: Human Diseases > Drug resistance: antimicrobial
